Organism: Micromonas commoda
Source: MapMan bin assignment (PLAZA 5.0)

Genes assigned to this bin (1):
- MCO02G475

MapMan bin: Cellular respiration > pyruvate oxidation > mitochondrial pyruvate dehydrogenase complex > dihydrolipoamide dehydrogenase component E3
Identifier: 2.2.1.3
Parent bin: Cellular respiration > pyruvate oxidation > mitochondrial pyruvate dehydrogenase complex
